Organism: Paenibacillus stellifer. Proteins placed by automatic annotation (unreviewed entries).

Sub-pathway: L-histidine from 5-phospho-alpha-D-ribose 1-diphosphate
Step 1 of 9: ATP phosphoribosyltransferase (EC 2.4.2.17). Genes: hisG (PSTEL_01125, A0A089LPD3)
  1-(5-phospho-beta-D-ribosyl)-ATP + diphosphate = 5-phospho-alpha-D-ribose 1-diphosphate + ATP [RHEA:18473]
Step 3 of 9: phosphoribosyl-AMP cyclohydrolase (EC 3.5.4.19); phosphoribosyl-ATP diphosphatase (EC 3.6.1.31). Genes: hisI (PSTEL_01155, A0A089LKA0)
  1-(5-phospho-beta-D-ribosyl)-5'-AMP + H2O = 1-(5-phospho-beta-D-ribosyl)-5-[(5-phospho-beta-D-ribosylamino)methylideneamino]imidazole-4-carboxamide [RHEA:20049]
  1-(5-phospho-beta-D-ribosyl)-ATP + H2O = 1-(5-phospho-beta-D-ribosyl)-5'-AMP + diphosphate + H(+) [RHEA:22828]
Step 4 of 9: 1-(5-phosphoribosyl)-5-[(5-phosphoribosylamino)methylideneamino]imidazole-4-carboxamide isomerase (EC 5.3.1.16). Genes: hisA (PSTEL_01145, A0A089MZX2)
  1-(5-phospho-beta-D-ribosyl)-5-[(5-phospho-beta-D-ribosylamino)methylideneamino]imidazole-4-carboxamide = 5-[(5-phospho-1-deoxy-D-ribulos-1-ylimino)methylamino]-1-(5-phospho-beta-D-ribosyl)imidazole-4-carboxamide [RHEA:15469]
Step 5 of 9: imidazole glycerol-phosphate synthase (EC 4.3.2.10). Genes: hisF (PSTEL_01150, A0A089LPD6)
  5-[(5-phospho-1-deoxy-D-ribulos-1-ylimino)methylamino]-1-(5-phospho-beta-D-ribosyl)imidazole-4-carboxamide + L-glutamine = D-erythro-1-(imidazol-4-yl)glycerol 3-phosphate + 5-amino-1-(5-phospho-beta-D-ribosyl)imidazole-4-carboxamide + L-glutamate + H(+) [RHEA:24793]
Step 5 of 9: imidazole glycerol-phosphate synthase (EC 4.3.2.10); glutaminase (EC 3.5.1.2). Genes: hisH (PSTEL_01140, A0A089LRX4)
  5-[(5-phospho-1-deoxy-D-ribulos-1-ylimino)methylamino]-1-(5-phospho-beta-D-ribosyl)imidazole-4-carboxamide + L-glutamine = D-erythro-1-(imidazol-4-yl)glycerol 3-phosphate + 5-amino-1-(5-phospho-beta-D-ribosyl)imidazole-4-carboxamide + L-glutamate + H(+) [RHEA:24793]
  L-glutamine + H2O = L-glutamate + NH4(+) [RHEA:15889]
Step 6 of 9: imidazoleglycerol-phosphate dehydratase (EC 4.2.1.19). Genes: hisB (PSTEL_01135, A0A089LM55)
  D-erythro-1-(imidazol-4-yl)glycerol 3-phosphate = 3-(imidazol-4-yl)-2-oxopropyl phosphate + H2O [RHEA:11040]
Step 7 of 9: histidinol-phosphate transaminase (EC 2.6.1.9). Genes: hisC (PSTEL_11200, A0A089LTW4), hisC (PSTEL_17440, A0A089LWU7), hisC (PSTEL_13740, A0A089LXM7)
  L-histidinol phosphate + 2-oxoglutarate = 3-(imidazol-4-yl)-2-oxopropyl phosphate + L-glutamate [RHEA:23744]
Step 8 of 9: histidinol-phosphatase (EC 3.1.3.15). Genes: PSTEL_01160 (A0A089LM58), PSTEL_21570 (A0A089LWN9)
  L-histidinol phosphate + H2O = L-histidinol + phosphate [RHEA:14465]
Step 9 of 9: histidinol dehydrogenase (EC 1.1.1.23). Genes: hisD (PSTEL_01130, A0A089LK95)
  L-histidinol + 2 NAD(+) + H2O = L-histidine + 2 NADH + 3 H(+) [RHEA:20641]

Pathway: L-histidine biosynthesis (amino-acid biosynthesis) in Paenibacillus stellifer.
